Biotin metabolism in unclassified Alistipes (metagenomic species pangenome msp_0335)
Subsystem of Gut microbiome atlas model msp_0335, a genome-scale metabolic model of unclassified Alistipes (metagenomic species pangenome msp_0335). It holds 3 reactions.
The model file names no subsystems; reactions are grouped by the subsystem or pathway that their identifiers have in BiGG, VMH, KEGG or MetaCyc, so a group may be only a fragment of its pathway.

- PPi + Biotinyl-5-AMP => ATP + H+ + BIOT in the cytosol. Biotin:CoA ligase (AMP-forming) (EC 6.2.1.11, 6.3.4.9, 6.3.4.10, 6.3.4.11, 6.3.4.15), no gene assigned.
- L-Alanine + H+ + Pimeloyl-CoA => CoA + CO2 + 8-Amino-7-oxononanoate in the cytosol. 6-Carboxyhexanoyl-CoA:L-alanine C-carboxyhexanoyltransferase (EC 2.3.1.47), no gene assigned.
- Biotinyl-5-AMP + Apo-[carboxylase] => AMP + Holo-[carboxylase] in the cytosol. Biotinyl-5'-AMP:apo-[carboxylase] ligase (AMP-forming) (EC 6.3.4.9, 6.3.4.10, 6.3.4.11, 6.3.4.15), no gene assigned.